Fatty acid activation in Roseivivax halotolerans JCM 10271
Subsystem of EMBL GEMs Roseivivax halotolerans JCM 10271, a genome-scale metabolic model of Roseivivax halotolerans JCM 10271. It holds 3 reactions and 3 genes.
The model file names no subsystems; reactions are grouped by the subsystem or pathway that their identifiers have in BiGG, VMH, KEGG or MetaCyc, so a group may be only a fragment of its pathway.

1. Fatty acid  CoA ligase  hexadecanoate, EC 6.2.1.3
   ATP + CoA + Hexadecanoate (n-C16:0) → AMP + Palmitoyl-CoA (n-C16:0CoA) + Diphosphate  (cytosol)
   Genes: WP_093009271.1 or WP_093014221.1 or WP_093015470.1

2. Fatty acid  CoA ligase  hexadecenoate
   ATP + CoA + Hexadecenoate (n-C16:1) → AMP + Hexadecenoyl-CoA (n-C16:1CoA) + Diphosphate  (cytosol)
   Genes: WP_093014221.1 or WP_093015470.1

3. Fatty acid  CoA ligase  octadecenoate
   ATP + CoA + Octadecenoate (n-C18:1) → AMP + Octadecenoyl-CoA (n-C18:1CoA) + Diphosphate  (cytosol)
   Genes: WP_093014221.1 or WP_093015470.1